Gluconeogenesis in Oceaniovalibus guishaninsula JLT2003

Class: Carbohydrate biosynthesis. Proteins placed by automatic annotation (unreviewed entries).

Member: glucose-6-phosphate isomerase (EC 5.3.1.9). Genes: pgi (OCGS_0653, K2HDL7)
  alpha-D-glucose 6-phosphate = beta-D-fructose 6-phosphate [RHEA:11816]
Member: triose-phosphate isomerase (EC 5.3.1.1). Genes: tpiA (OCGS_1563, K2HN85)
  D-glyceraldehyde 3-phosphate = dihydroxyacetone phosphate [RHEA:18585]
Member: phosphoenolpyruvate carboxykinase (ATP) (EC 4.1.1.49). Genes: pckA (OCGS_1589, K2H922)
  oxaloacetate + ATP = phosphoenolpyruvate + ADP + CO2 [RHEA:18617]
